One subsystem of EMBL GEMs Glaciecola nitratireducens FR1064, a genome-scale metabolic model of Glaciecola nitratireducens FR1064: 3 reactions and 2 genes.
The model file names no subsystems; reactions are grouped by the subsystem or pathway that their identifiers have in BiGG, VMH, KEGG or MetaCyc, so a group may be only a fragment of its pathway.

1. Metanesulfonate reductase  NADPH2, EC 1.8.2.2
   3 H2O + 3 NADP+ + Methanethiol <=> 4 H+ + Methanesulfonate + 3 NADPH  (cytosol)

2. Sulfite reductase (menaquinol) periplasmic
   3 Menaquinol 8 [cytosol] + 2 H+ [periplasm] + Sulfite [periplasm] => 3 Menaquinone 8 [cytosol] + 3 H2O [periplasm] + Hydrogen sulfide [periplasm]

3. Sulfite reductase (NADPH2), EC 1.8.1.2
   5 H+ + 3 NADPH + Sulfite => 3 H2O + Hydrogen sulfide + 3 NADP+  (cytosol)
   Genes: WP_014107838.1 and WP_014107839.1

Genes: WP_014107838.1, WP_014107839.1

Subsystem: Sulfur metabolism